L-lysine biosynthesis via AAA pathway in Cribrihabitans marinus

Class: Amino-acid biosynthesis. Proteins placed by automatic annotation (unreviewed entries).

Sub-pathway: L-lysine from L-alpha-aminoadipate (fungal route)
Step 3 of 3: saccharopine dehydrogenase (NAD(+), L-lysine-forming) (EC 1.5.1.7). Genes: SAMN05444007_10447 (A0A1H6XDQ9)
  L-saccharopine + NAD(+) + H2O = L-lysine + 2-oxoglutarate + NADH + H(+) [RHEA:12440]
